One subsystem of EMBL GEMs Snodgrassella alvi wkB2, a genome-scale metabolic model of Snodgrassella alvi wkB2: 142 reactions and 112 genes.
The model file names no subsystems; reactions are grouped by the subsystem or pathway that their identifiers have in BiGG, VMH, KEGG or MetaCyc, so a group may be only a fragment of its pathway.

1. 4-aminobenzoate synthase, EC 4.1.3.38
   4-amino-4-deoxychorismate → 4-Aminobenzoate + H+ + Pyruvate  (cytosol)
   Genes: mltG

2. Dihydropteroate synthase, EC 2.5.1.15
   4-Aminobenzoate + 6-hydroxymethyl-dihydropterin pyrophosphate → Dihydropteroate + Diphosphate  (cytosol)
   Genes: folP

3. Dihydrofolate synthase, EC 6.3.2.17
   ATP + Dihydropteroate + L-Glutamate → ADP + 7,8-Dihydrofolate + H+ + Phosphate  (cytosol)
   Genes: folC

4. Dihydrofolate reductase, EC 1.5.1.3
   7,8-Dihydrofolate + H+ + NADPH ⇌ NADP+ + 5,6,7,8-Tetrahydrofolate  (cytosol)
   Genes: SALWKB2_RS06120

5. 1-deoxy-D-xylulose 5-phosphate synthase, EC 2.2.1.7
   Glyceraldehyde 3-phosphate + H+ + Pyruvate → CO2 + 1-deoxy-D-xylulose 5-phosphate  (cytosol)
   Genes: dxs

6. 1-deoxy-D-xylulose reductoisomerase, EC 1.1.1.267
   1-deoxy-D-xylulose 5-phosphate + H+ + NADPH → 2-C-methyl-D-erythritol 4-phosphate + NADP+  (cytosol)
   Genes: ispC

7. 2-C-methyl-D-erythritol 4-phosphate cytidylyltransferase, EC 2.7.7.60
   2-C-methyl-D-erythritol 4-phosphate + CTP + H+ → 4-(cytidine 5'-diphospho)-2-C-methyl-D-erythritol + Diphosphate  (cytosol)
   Genes: ispD

8. 4-(cytidine 5'-diphospho)-2-C-methyl-D-erythritol kinase, EC 2.7.1.148
   4-(cytidine 5'-diphospho)-2-C-methyl-D-erythritol + ATP → 2-phospho-4-(cytidine 5'-diphospho)-2-C-methyl-D-erythritol + ADP + H+  (cytosol)
   Genes: ispE

9. 2-C-methyl-D-erythritol 2,4-cyclodiphosphate synthase, EC 4.6.1.12
   2-phospho-4-(cytidine 5'-diphospho)-2-C-methyl-D-erythritol → 2-C-methyl-D-erythritol 2,4-cyclodiphosphate + CMP  (cytosol)
   Genes: ispF

10. 2C-methyl-D-erythritol 2,4 cyclodiphosphate dehydratase
   2-C-methyl-D-erythritol 2,4-cyclodiphosphate + NADH → 1-hydroxy-2-methyl-2-(E)-butenyl 4-diphosphate + H2O + NAD+  (cytosol)
   Genes: ispG

11. 1-hydroxy-2-methyl-2-(E)-butenyl 4-diphosphate reductase (dmpp), EC 1.17.1.2
   H+ + 1-hydroxy-2-methyl-2-(E)-butenyl 4-diphosphate + NADH → Dimethylallyl diphosphate + H2O + NAD+  (cytosol)
   Genes: ispH or rpsA

12. Dimethylallyltranstransferase, EC 2.5.1.1
   Dimethylallyl diphosphate + Isopentenyl diphosphate → Geranyl diphosphate + Diphosphate  (cytosol)
   Genes: WP_080690493.1

13. Geranyltranstransferase, EC 2.5.1.10
   Geranyl diphosphate + Isopentenyl diphosphate → Farnesyl diphosphate + Diphosphate  (cytosol)
   Genes: SALWKB2_RS05235 or WP_080690493.1

14. Heme O synthase, EC 2.5.1.-
   Farnesyl diphosphate + H2O + Protoheme → Heme O + Diphosphate  (cytosol)
   Genes: cyoE

15. Octaprenyl pyrophosphate synthase, EC 2.5.1.90
   Farnesyl diphosphate + 5 Isopentenyl diphosphate → All-trans-Octaprenyl diphosphate + 5 Diphosphate  (cytosol)
   Genes: SALWKB2_RS08555

16. 1,4-dihydroxy-2-naphthoate octaprenyltransferase
   1,4-Dihydroxy-2-naphthoate + All-trans-Octaprenyl diphosphate → 2-Demethylmenaquinone 8 + CO2 + H+ + Diphosphate  (cytosol)

17. S-adenosylmethione:2-demethylmenaquinone methyltransferase
   2-Demethylmenaquinone 8 + S-Adenosyl-L-methionine → S-Adenosyl-L-homocysteine + H+ + Menaquinone 8  (cytosol)
   Genes: ubiE

18. L-aspartate oxidase
   L-Aspartate + Menaquinone 8 → H+ + Iminoaspartate + Menaquinol 8  (cytosol)
   Genes: nadB

19. Quinolinate synthase, EC 2.5.1.72
   Dihydroxyacetone phosphate + Iminoaspartate → 2 H2O + Phosphate + Quinolinate  (cytosol)
   Genes: nadA

20. Nicotinate-nucleotide diphosphorylase (carboxylating), EC 2.4.2.19
   2 H+ + 5-Phospho-alpha-D-ribose 1-diphosphate + Quinolinate → CO2 + Nicotinate D-ribonucleotide + Diphosphate  (cytosol)
   Genes: modD or nadC

21. Hydroxybenzoate octaprenyltransferase, EC 2.5.1.39
   4-Hydroxybenzoate + All-trans-Octaprenyl diphosphate → 3-Octaprenyl-4-hydroxybenzoate + Diphosphate  (cytosol)
   Genes: ubiA

22. Octaprenyl-hydroxybenzoate decarboxylase, EC 4.1.1.98
   3-Octaprenyl-4-hydroxybenzoate + H+ → 2-Octaprenylphenol + CO2  (cytosol)
   Genes: ubiD

23. 2-Octaprenylphenol hydroxylase
   2-Octaprenylphenol + 0.5 O2 → 2-Octaprenyl-6-hydroxyphenol  (cytosol)
   Genes: ubiB

24. Undecaprenyl diphosphate synthase, EC 2.5.1, 2.5.1.31, 2.5.1.
   Farnesyl diphosphate + 8 Isopentenyl diphosphate → 8 Diphosphate + Undecaprenyl diphosphate  (cytosol)
   Genes: SALWKB2_RS00210

25. 1-hydroxy-2-methyl-2-(E)-butenyl 4-diphosphate reductase (ipdp), EC 1.17.1.2
   H+ + 1-hydroxy-2-methyl-2-(E)-butenyl 4-diphosphate + NADH → H2O + Isopentenyl diphosphate + NAD+  (cytosol)
   Genes: ispH or rpsA

26. Pyridoxine 5'-phosphate synthase
   1-deoxy-D-xylulose 5-phosphate + NAD+ + O-Phospho-4-hydroxy-L-threonine → CO2 + H+ + 2 H2O + NADH + Pyridoxine 5'-phosphate + Phosphate  (cytosol)
   Genes: pdxJ and pdxA

27. Pyridoxine 5'-phosphate oxidase, EC 1.4.3.5
   O2 + Pyridoxine 5'-phosphate → Hydrogen peroxide + Pyridoxal 5'-phosphate  (cytosol)
   Genes: pdxH

28. D-alanine transaminase
   D-Alanine + Pyridoxal 5'-phosphate → Pyridoxamine 5'-phosphate + Pyruvate  (cytosol)
   Genes: glyA

29. Hypothetical enyme, EC 3.1.3.74
   H2O + Pyridoxamine 5'-phosphate → Phosphate + Pyridoxamine  (cytosol)

30. Pyridoxamine kinase, EC 2.7.1.35
   ATP + Pyridoxamine → ADP + H+ + Pyridoxamine 5'-phosphate  (cytosol)
   Genes: pdxY

31. Pyridoxamine 5'-phosphate oxidase, EC 1.4.3.5
   H2O + O2 + Pyridoxamine 5'-phosphate → Hydrogen peroxide + Ammonium + Pyridoxal 5'-phosphate  (cytosol)
   Genes: pdxH

32. Alanine transaminase
   L-Alanine + Pyridoxal 5'-phosphate → Pyridoxamine 5'-phosphate + Pyruvate  (cytosol)
   Genes: glyA

33. Pyridoxine 5-phosphate phosphatase, EC 3.1.3.74
   H2O + Pyridoxine 5'-phosphate → Phosphate + Pyridoxine  (cytosol)

34. Pyridoxine kinase, EC 2.7.1.35
   ATP + Pyridoxine → ADP + H+ + Pyridoxine 5'-phosphate  (cytosol)
   Genes: pdxY

35. S-adenosylmethione:2-demthylmenaquinole methyltransferase (menaquinone 8), EC 2.1.1.163
   2-Demethylmenaquinol 8 + S-Adenosyl-L-methionine → S-Adenosyl-L-homocysteine + H+ + Menaquinol 8  (cytosol)
   Genes: SALWKB2_RS05290 or ubiE

36. Aspartate 1-decarboxylase, EC 4.1.1.15
   L-Aspartate + H+ → Beta-Alanine + CO2  (cytosol)
   Genes: SALWKB2_RS01385

37. Pantothenate synthase, EC 6.3.2.1
   Beta-Alanine + ATP + (R)-Pantoate → AMP + H+ + (R)-Pantothenate + Diphosphate  (cytosol)
   Genes: panC

38. Pantothenate kinase, EC 2.7.1.33
   ATP + (R)-Pantothenate → D-4'-Phosphopantothenate + ADP + H+  (cytosol)

39. L-aspartate oxidase
   L-Aspartate + Ubiquinone-8 → H+ + Iminoaspartate + Ubiquinol-8  (cytosol)
   Genes: nadB

40. L-aspartate oxidase, EC 1.5.99
   L-Aspartate + Fumarate → H+ + Iminoaspartate + Succinate  (cytosol)
   Genes: nadB

41. L-aspartate oxidase, EC 1.4.3.16
   L-Aspartate + O2 → H+ + Hydrogen peroxide + Iminoaspartate  (cytosol)
   Genes: nadB

42. Biotin synthase (ala-L producing)
   L-Cysteine + Dethiobiotin → L-Alanine + Biotin + 2 H+  (cytosol)
   Genes: bioB

43. Biotin synthase, EC 2.8.1.6
   Dethiobiotin + 2 Sulfur ⇌ Biotin + Hydrogen sulfide  (cytosol)

44. Biotin synthase, EC 2.8.1.6
   S-Adenosyl-L-methionine + Dethiobiotin + Sulfur → Biotin + 5'-Deoxyadenosine + H+ + L-Methionine  (cytosol)
   Genes: bioB

45. 5'-deoxyadenosine nuclosidase
   5'-Deoxyadenosine + H2O → 5'-deoxyribose + Adenine  (cytosol)

46. Cyclic pyranopterin monophosphate synthase, EC 4.1.99.18
   GTP + H2O → Cyclic pyranopterin monophosphate + Diphosphate  (cytosol)
   Genes: moaA and moaC

47. Molybdopterin synthase
   Cyclic pyranopterin monophosphate + Cu2+ + 2 MoaD Protein with thiocarboxylate → 5 H+ + 2 MoaD Protein with carboxylate + Molybdopterin  (cytosol)
   Genes: SALWKB2_RS03225 and SALWKB2_RS03230

48. Molybdopterin synthase sulfurylase
   ATP + H+ + MoaD Protein with carboxylate → MoaD Protein with bound AMP + Diphosphate  (cytosol)
   Genes: SALWKB2_RS06520 or SALWKB2_RS11455

49. MoaD sulfuration (nadh, assumed)
   IscS with bound sulfur + MoaD Protein with bound AMP + NADH → AMP + IscS sulfur acceptor protein + MoaD Protein with thiocarboxylate + NAD+  (cytosol)
   Genes: SALWKB2_RS02840 and SALWKB2_RS03230

50. ISC Cysteine desulfuration
   L-Cysteine + IscS sulfur acceptor protein → L-Alanine + IscS with bound sulfur  (cytosol)
   Genes: SALWKB2_RS02840

51. ISC [2Fe-2S] regeneration
   [2Fe-1S] desulfurated iron-sulfur cluster + IscS with bound sulfur + IscU scaffold protein → 4 H+ + IscS sulfur acceptor protein + IscU with bound [2Fe-2S] cluster  (cytosol)
   Genes: iscU and SALWKB2_RS02840

52. ISC [2Fe-2S] Synthesis II
   FADH2 + 2 Fe2+ + 2 IscS with bound sulfur + IscU with bound [2Fe-2S] cluster → FAD + 6 H+ + 2 IscS sulfur acceptor protein + IscU with two bound [2Fe-2S] clusters  (cytosol)
   Genes: cyaY and iscU and SALWKB2_RS02840

53. ISC [4Fe-4S] Reduction
   FADH2 + 2 H+ + IscU with two bound [2Fe-2S] clusters → FAD + IscU with bound [4Fe-4S] cluster  (cytosol)
   Genes: iscU

54. ISC [4Fe-4S] Transfer
   4 H+ + IscU with bound [4Fe-4S] cluster → [4Fe-4S] iron-sulfur cluster + IscU scaffold protein  (cytosol)
   Genes: iscA and iscU

55. Lipoate synthase
   [4Fe-4S] iron-sulfur cluster + 2 S-Adenosyl-L-methionine + H+ + NAD+ + Octanoate (protein bound) → [2Fe-2S] iron-sulfur cluster + 2 5'-Deoxyadenosine + 2 Fe2+ + Lipoate (protein bound) + 2 L-Methionine + NADH  (cytosol)
   Genes: lipA

56. Biotin synthase
   [2Fe-2S] iron-sulfur cluster + S-Adenosyl-L-methionine + Dethiobiotin → [2Fe-1S] desulfurated iron-sulfur cluster + Biotin + 5'-Deoxyadenosine + H+ + L-Methionine  (cytosol)
   Genes: bioB

57. Ferrochelatase, EC 4.99.1.1
   Fe2+ + Protoporphyrin → 2 H+ + Protoheme  (cytosol)
   Genes: hemH

58. Sirohydrochlorin ferrochelatase, EC 4.99.1.4
   Fe2+ + Sirohydrochlorin → 3 H+ + Siroheme  (cytosol)
   Genes: cysG

59. ISC [2Fe-2S] Transfer
   4 H+ + IscU with bound [2Fe-2S] cluster → [2Fe-2S] iron-sulfur cluster + IscU scaffold protein  (cytosol)
   Genes: iscA and iscU

60. Molybdopterin adenylyltransferase, EC 2.7.7.75
   ATP + H+ + Molybdopterin → Adenylated molybdopterin + Diphosphate  (cytosol)
   Genes: mog

61. Bis-molybdenum cofactor synthase
   Molybdenum cofactor + Adenylated molybdopterin → AMP + Bis-molybdenum cofactor + Cu2+  (cytosol)
   Genes: SALWKB2_RS03215

62. Bis-molybdopterin guanine dinucleotide synthase (single GDP)
   Bis-molybdenum cofactor + GTP + H+ → Bis-molybdopterin mono-guanine dinucleotide + Diphosphate  (cytosol)
   Genes: WP_080690437.1

63. Bis-molybdopterin guanine dinucleotide synthase
   Bis-molybdopterin mono-guanine dinucleotide + GTP + H+ → Bis-molybdopterin guanine dinucleotide + Diphosphate  (cytosol)
   Genes: WP_080690437.1

64. Molybdenum cofactor synthase
   2 H+ + Molybdate + Adenylated molybdopterin → AMP + Cu2+ + H2O + Molybdenum cofactor  (cytosol)
   Genes: SALWKB2_RS03215

65. 3,4-Dihydroxy-2-butanone-4-phosphate synthase, EC 4.1.99.12
   D-Ribulose 5-phosphate → 3,4-dihydroxy-2-butanone 4-phosphate + Formate + H+  (cytosol)
   Genes: WP_025330376.1

66. Riboflavin synthase, EC 2.5.1.78
   4-(1-D-Ribitylamino)-5-aminouracil + 3,4-dihydroxy-2-butanone 4-phosphate → 6,7-Dimethyl-8-(1-D-ribityl)lumazine + 2 H2O + Phosphate  (cytosol)
   Genes: SALWKB2_RS03925 or ribH

67. Riboflavin synthase, EC 2.5.1.9
   2 6,7-Dimethyl-8-(1-D-ribityl)lumazine → 4-(1-D-Ribitylamino)-5-aminouracil + Riboflavin  (cytosol)
   Genes: ribH

68. Flavin reductase, EC 1.5.1.41
   H+ + NADPH + Riboflavin → NADP+ + Reduced riboflavin  (cytosol)
   Genes: cysI and SALWKB2_RS11110

69. Riboflavin kinase, EC 2.7.1.26
   ATP + Riboflavin → ADP + FMN + H+  (cytosol)
   Genes: ribF

70. FMN adenylyltransferase, EC 2.7.7.2
   ATP + FMN + H+ → FAD + Diphosphate  (cytosol)
   Genes: ribF

71. FMN reductase, EC 1.5.1.42
   FMN + H+ + NADH → Reduced FMN + NAD+  (cytosol)
   Genes: SALWKB2_RS04380

72. FMN reductase, EC 1.5.1.39
   FMN + H+ + NADPH → Reduced FMN + NADP+  (cytosol)
   Genes: cysI and SALWKB2_RS11110

73. 2,3-dihydroxybenzoylserine hydrolase
   2,3-dihydroxybenzoylserine + H2O → 2,3-Dihydroxybenzoate + L-Serine  (cytosol)

74. 2,3-dihydro-2,3-dihydroxybenzoate dehydrogenase, EC 1.3.1.28
   2,3-Dihydro-2,3-dihydroxybenzoate + NAD+ ⇌ 2,3-Dihydroxybenzoate + H+ + NADH  (cytosol)
   Genes: SALWKB2_RS10225

75. 2,3-dihydroxybenzoate adenylate synthase, EC 2.7.7.58
   2,3-Dihydroxybenzoate + ATP + H+ → (2,3-Dihydroxybenzoyl)adenylate + Diphosphate  (cytosol)
   Genes: SALWKB2_RS10195

76. Enterochelin synthase
   3 (2,3-Dihydroxybenzoyl)adenylate + 3 L-seryl-AMP → 6 AMP + Enterochelin + 9 H+  (cytosol)
   Genes: SALWKB2_RS10215

77. Enterochelin synthase
   3 (2,3-Dihydroxybenzoyl)adenylate + 3 L-seryl-AMP → 6 AMP + Enterochelin + 6 H+  (cytosol)
   Genes: SALWKB2_RS10215

78. 2,3-dihydroxybenzoate adenylate synthase, EC 2.7.7.58
   2,3-Dihydroxybenzoate + ATP → (2,3-Dihydroxybenzoyl)adenylate + Diphosphate  (cytosol)
   Genes: SALWKB2_RS10195

79. (L-seryl)adenylate synthase
   ATP + H+ + L-Serine ⇌ Diphosphate + L-seryl-AMP  (cytosol)

80. Erythrose 4-phosphate dehydrogenase, EC 1.2.1.72
   D-Erythrose 4-phosphate + H2O + NAD+ ⇌ 4-Phospho-D-erythronate + 2 H+ + NADH  (cytosol)
   Genes: gap

81. Erythronate 4-phosphate (4per) dehydrogenase, EC 1.1.1.290
   4-Phospho-D-erythronate + NAD+ ⇌ H+ + NADH + 2-Oxo-3-hydroxy-4-phosphobutanoate  (cytosol)

82. O-Phospho-4-hydroxy-L-threonine:2-oxoglutarate aminotransferase, EC 2.6.1.52
   L-Glutamate + 2-Oxo-3-hydroxy-4-phosphobutanoate ⇌ 2-Oxoglutarate + O-Phospho-4-hydroxy-L-threonine  (cytosol)
   Genes: serC

83. FAD reductase, EC 1.5.1.45
   FAD + H+ + NADH → FADH2 + NAD+  (cytosol)
   Genes: hpaC

84. FAD reductase, EC 1.5.1.45
   FAD + H+ + NADPH → FADH2 + NADP+  (cytosol)
   Genes: cysI and SALWKB2_RS11110

85. GDP diphosphokinase, EC 2.7.6.5
   ATP + GDP → AMP + H+ + Guanosine 3',5'-bis(diphosphate)  (cytosol)
   Genes: SALWKB2_RS07485 or SALWKB2_RS07620

86. Guanosine-3',5'-bis(diphosphate) 3'-diphosphatase, EC 3.1.7.2
   H2O + Guanosine 3',5'-bis(diphosphate) → GDP + Diphosphate  (cytosol)
   Genes: SALWKB2_RS07485

87. Gamma-glutamylcysteine synthetase, EC 6.3.2.2
   ATP + L-Cysteine + L-Glutamate → ADP + Gamma-L-Glutamyl-L-cysteine + H+ + Phosphate  (cytosol)

88. Glutathione synthetase, EC 6.3.2.3
   ATP + Gamma-L-Glutamyl-L-cysteine + Glycine → ADP + Reduced glutathione + H+ + Phosphate  (cytosol)
   Genes: gshB

89. Formaldehyde glutathione ligase (spontaneous), EC 4.4.1.22
   Formaldehyde + Reduced glutathione ⇌ Hydroxymethylglutathione  (cytosol)
   Genes: none (spontaneous)

90. Formaldehyde dehydrogenase, EC 1.1.1, 1.1.1.284
   Hydroxymethylglutathione + NAD+ ⇌ S-Formylglutathione + H+ + NADH  (cytosol)
   Genes: SALWKB2_RS10565

91. S-Formylglutathione hydralase, EC 3.1.2.12
   S-Formylglutathione + H2O → Formate + Reduced glutathione + H+  (cytosol)
   Genes: WP_025331647.1

92. Glutathione oxidoreductase, EC 1.8.1.7
   Oxidized glutathione + H+ + NADPH ⇌ 2 Reduced glutathione + NADP+  (cytosol)

93. GTP cyclohydrolase I, EC 3.5.4.16
   GTP + H2O → 2-Amino-4-hydroxy-6-(erythro-1,2,3-trihydroxypropyl)dihydropteridine triphosphate + Formate + H+  (cytosol)
   Genes: queF or folE2

94. Dihydroneopterin triphosphate pyrophosphatase, EC 3.6.1.67
   2-Amino-4-hydroxy-6-(erythro-1,2,3-trihydroxypropyl)dihydropteridine triphosphate + H2O → Dihydroneopterin monophosphate + H+ + Diphosphate  (cytosol)
   Genes: SALWKB2_RS04205 or SALWKB2_RS04340 or WP_025331110.1 or recQ or nudB

95. Dihydroneopterin monophosphate dephosphorylase, EC 3.6.1.-
   Dihydroneopterin monophosphate + H2O → Dihydroneopterin + Phosphate  (cytosol)
   Genes: SALWKB2_RS04340 or WP_025331110.1 or recQ

96. Dihydroneopterin aldolase reversible, EC 4.1.2.25
   Dihydroneopterin ⇌ 6-hydroxymethyl dihydropterin + Glycolaldehyde  (cytosol)
   Genes: folB

97. 6-hydroxymethyl-dihydropterin pyrophosphokinase, EC 2.7.6.3
   6-hydroxymethyl dihydropterin + ATP → 6-hydroxymethyl-dihydropterin pyrophosphate + AMP + H+  (cytosol)
   Genes: folK

98. GTP cyclohydrolase II (25drapp), EC 3.5.4.25
   GTP + 3 H2O → 2,5-Diamino-6-(ribosylamino)-4-(3H)-pyrimidinone 5'-phosphate + Formate + 2 H+ + Diphosphate  (cytosol)
   Genes: WP_025330376.1 or ribA

99. Diaminohydroxyphosphoribosylaminopryrimidine deaminase (25drapp), EC 3.5.4.26
   2,5-Diamino-6-(ribosylamino)-4-(3H)-pyrimidinone 5'-phosphate + H+ + H2O → 5-Amino-6-(5'-phosphoribosylamino)uracil + Ammonium  (cytosol)
   Genes: ribD

100. 5-amino-6-(5-phosphoribosylamino)uracil reductase, EC 1.1.1.193
   5-Amino-6-(5'-phosphoribosylamino)uracil + H+ + NADPH → 5-Amino-6-(5'-phosphoribitylamino)uracil + NADP+  (cytosol)
   Genes: ribD

101. Pyrimidine phosphatase, EC 3.1.3.-
   5-Amino-6-(5'-phosphoribitylamino)uracil + H2O → 4-(1-D-Ribitylamino)-5-aminouracil + Phosphate  (cytosol)

102. GTP diphosphokinase, EC 2.7.6.5
   ATP + GTP → AMP + Guanosine 3'-diphosphate 5'-triphosphate + H+  (cytosol)
   Genes: SALWKB2_RS07620

103. Guanosine 3'-diphosphate 5'-triphosphate 3'-diphosphatase, EC 3.1.7.2
   Guanosine 3'-diphosphate 5'-triphosphate + H2O → GTP + Diphosphate  (cytosol)
   Genes: SALWKB2_RS07485

104. Guanosine-5'-triphosphate,3'-diphosphate diphosphatase, EC 3.6.1.40
   Guanosine 3'-diphosphate 5'-triphosphate + H2O → H+ + Phosphate + Guanosine 3',5'-bis(diphosphate)  (cytosol)
   Genes: ppx

105. Hydroxyethylthiazole kinase, EC 2.7.1.50
   4-Methyl-5-(2-hydroxyethyl)-thiazole + ATP → 4-Methyl-5-(2-phosphoethyl)-thiazole + ADP + H+  (cytosol)

106. Thiamine-phosphate diphosphorylase, EC 2.5.1.3
   2-Methyl-4-amino-5-hydroxymethylpyrimidine diphosphate + 4-Methyl-5-(2-phosphoethyl)-thiazole + H+ → Diphosphate + Thiamin monophosphate  (cytosol)
   Genes: thiE

107. Thiamine-phosphate kinase, EC 2.7.4.16
   ATP + Thiamin monophosphate → ADP + Thiamine diphosphate  (cytosol)
   Genes: thiL

108. Hydroxymethylpyrimidine kinase (ATP), EC 2.7.1.49
   4-Amino-5-hydroxymethyl-2-methylpyrimidine + ATP → 4-Amino-2-methyl-5-phosphomethylpyrimidine + ADP + H+  (cytosol)
   Genes: pdxY or thiD

109. Phosphomethylpyrimidine kinase, EC 2.7.4.7
   4-Amino-2-methyl-5-phosphomethylpyrimidine + ATP → 2-Methyl-4-amino-5-hydroxymethylpyrimidine diphosphate + ADP  (cytosol)
   Genes: thiD

110. Isochorismate synthase, EC 5.4.4.2
   Chorismate ⇌ Isochorismate  (cytosol)
   Genes: SALWKB2_RS10220

111. Isochorismatase, EC 3.3.2.1
   H2O + Isochorismate → 2,3-Dihydro-2,3-dihydroxybenzoate + Pyruvate  (cytosol)
   Genes: SALWKB2_RS10200

112. Lipoyl(octanoyl) transferase
   H+ + Octanoyl-ACP (n-C8:0ACP) → Acyl carrier protein + Octanoate (protein bound)  (cytosol)
   Genes: lipB

113. 3-methyl-2-oxobutanoate hydroxymethyltransferase, EC 2.1.2.11
   3-Methyl-2-oxobutanoate + H2O + 5,10-Methylenetetrahydrofolate → 2-Dehydropantoate + 5,6,7,8-Tetrahydrofolate  (cytosol)
   Genes: panB

114. 2-dehydropantoate 2-reductase, EC 1.1.1.169
   2-Dehydropantoate + H+ + NADPH → NADP+ + (R)-Pantoate  (cytosol)

115. NAD diphosphatase, EC 3.6.1.9
   H2O + NAD+ → AMP + 2 H+ + NMN  (cytosol)
   Genes: ligA

116. Nicotinamide-nucleotide adenylyltransferase, EC 2.7.7.18
   ATP + H+ + NMN → NAD+ + Diphosphate  (cytosol)
   Genes: nadD

117. NAD kinase, EC 2.7.1.23
   ATP + NAD+ → ADP + H+ + NADP+  (cytosol)
   Genes: SALWKB2_RS03090

118. NAD nucleosidase, EC 3.5.1.-
   H2O + NAD+ → ADPribose + H+ + Nicotinamide  (cytosol)

119. Nicotinamidase, EC 3.5.1.19
   H2O + Nicotinamide → Nicotinate + Ammonium  (cytosol)
   Genes: SALWKB2_RS03025 or SALWKB2_RS08785

120. Nicotinic acid mononucleotide pyrophosphorylase, EC 6.3.4.21
   ATP + H2O + Nicotinate + 5-Phospho-alpha-D-ribose 1-diphosphate → ADP + Nicotinate D-ribonucleotide + Phosphate + Diphosphate  (cytosol)
   Genes: pncB

121. NAD synthase (nh3), EC 6.3.1.5
   ATP + Deamino-NAD+ + Ammonium → AMP + H+ + NAD+ + Diphosphate  (cytosol)
   Genes: nadE

122. Nmn hydrolysis, EC 3.1.3.5
   H2O + NMN → Phosphate + N Ribosylnicotinamide C11H15N2O5  (extracellular space)
   Genes: cysI

123. Phosphopantothenoylcysteine decarboxylase, EC 4.1.1.36
   N-((R)-4-Phosphopantothenoyl)-L-cysteine + H+ → CO2 + Pantetheine 4'-phosphate  (cytosol)
   Genes: WP_025331192.1

124. Pantetheine-phosphate adenylyltransferase, EC 2.7.7.3
   ATP + H+ + Pantetheine 4'-phosphate → Dephospho-CoA + Diphosphate  (cytosol)
   Genes: coaD

125. Dephospho-CoA kinase, EC 2.7.1.24
   ATP + Dephospho-CoA → ADP + CoA + H+  (cytosol)
   Genes: coaE

126. Pyridoxal kinase, EC 2.7.1.35
   ATP + Pyridoxal → ADP + H+ + Pyridoxal 5'-phosphate  (cytosol)
   Genes: pdxY

127. O-succinylbenzoate-CoA synthase, EC 4.2.1.113
   2-Succinyl-6-hydroxy-2,4-cyclohexadiene-1-carboxylate → H2O + O-Succinylbenzoate  (cytosol)

128. O-succinylbenzoate-CoA ligase, EC 6.2.1.26
   ATP + CoA + O-Succinylbenzoate → AMP + Diphosphate + O-Succinylbenzoyl-CoA  (cytosol)
   Genes: WP_038648965.1

129. Naphthoate synthase, EC 4.1.3.36
   O-Succinylbenzoyl-CoA → CoA + 1,4-Dihydroxy-2-naphthoate  (cytosol)

130. Coproporphyrinogen oxidase (O2 required), EC 1.3.3.3
   Coproporphyrinogen III + 2 H+ + O2 → 2 CO2 + 2 H2O + Protoporphyrinogen IX  (cytosol)
   Genes: hemF or hutW

131. Protoporphyrinogen oxidase (aerobic), EC 1.3.3.4
   1.5 O2 + Protoporphyrinogen IX → 3 H2O + Protoporphyrin  (cytosol)
   Genes: WP_051506507.1 or hemG

132. Protoporphyrinogen oxidase (anaerobic), EC 1.3.3.4
   3 Fumarate + Protoporphyrinogen IX → Protoporphyrin + 3 Succinate  (cytosol)
   Genes: hemG

133. Oxygen Independent coproporphyrinogen-III oxidase, EC 1.3.99.22
   2 S-Adenosyl-L-methionine + Coproporphyrinogen III → 2 CO2 + 2 5'-Deoxyadenosine + 2 L-Methionine + Protoporphyrinogen IX  (cytosol)
   Genes: hemW or hemN

134. Glutamate-1-semialdehyde aminotransferase, EC 5.4.3.8
   L-Glutamate 1-semialdehyde ⇌ 5-Amino-4-oxopentanoate  (cytosol)
   Genes: hemL

135. Porphobilinogen synthase, EC 4.2.1.24
   2 5-Amino-4-oxopentanoate → H+ + 2 H2O + Porphobilinogen  (cytosol)
   Genes: hemB

136. Hydroxymethylbilane synthase, EC 4.3.1.8
   H2O + 4 Porphobilinogen → Hydroxymethylbilane + 4 Ammonium  (cytosol)
   Genes: hemC

137. Uroporphyrinogen-III synthase, EC 4.2.1.75
   Hydroxymethylbilane → H2O + Uroporphyrinogen III  (cytosol)
   Genes: SALWKB2_RS07375

138. Uroporphyrinogen methyltransferase, EC 2.1.1.107
   2 S-Adenosyl-L-methionine + Uroporphyrinogen III → 2 S-Adenosyl-L-homocysteine + Dihydrosirohydrochlorin + H+  (cytosol)
   Genes: cysG or WP_080690484.1

139. Sirohydrochlorin dehydrogenase (NAD), EC 1.3.1.76
   Dihydrosirohydrochlorin + NAD+ → H+ + NADH + Sirohydrochlorin  (cytosol)
   Genes: cysG

140. Uroporphyrinogen decarboxylase (uroporphyrinogen III), EC 4.1.1.37
   4 H+ + Uroporphyrinogen III → 4 CO2 + Coproporphyrinogen III  (cytosol)
   Genes: hemE

141. Glutamyl-tRNA reductase, EC 1.2.1.70
   L-Glutamyl-tRNA(Glu) + H+ + NADPH → L-Glutamate 1-semialdehyde + NADP+ + TRNA (Glu)  (cytosol)
   Genes: hemA

142. Glutamyl-tRNA synthetase, EC 6.1.1.24
   ATP + L-Glutamate + TRNA (Glu) → AMP + L-Glutamyl-tRNA(Glu) + Diphosphate  (cytosol)
   Genes: WP_051506548.1

Genes: mltG, glyA, SALWKB2_RS05290, ubiE, ribD, SALWKB2_RS01385, nadB, SALWKB2_RS03215, WP_080690437.1, bioB, ispE, moaA, moaC, hemF, hutW, hemW, hemN, WP_025330376.1, SALWKB2_RS10225, SALWKB2_RS10195, SALWKB2_RS06120, folC, folB, folP, WP_080690493.1, ispH, rpsA, SALWKB2_RS04340, WP_025331110.1, recQ, SALWKB2_RS04205, nudB, coaE, ispC, dxs, gap, SALWKB2_RS10215, hpaC, cysI, SALWKB2_RS11110, SALWKB2_RS10565, hemH, ribF, SALWKB2_RS04380, hemL, SALWKB2_RS07485, SALWKB2_RS07620, hemA, WP_051506548.1, SALWKB2_RS05235, gshB, queF, folE2, ribA, ppx, ubiA, cyoE, hemC, pdxY, thiD, folK, iscU, SALWKB2_RS02840, cyaY, iscA, SALWKB2_RS10220, SALWKB2_RS10200, lipB, lipA, ispG, ispF, ispD, SALWKB2_RS03230, panB, mog, SALWKB2_RS03225, SALWKB2_RS06520, SALWKB2_RS11455, ligA, SALWKB2_RS03090, nadE, pncB, nadD, SALWKB2_RS03025, SALWKB2_RS08785, modD, nadC, SALWKB2_RS08555, serC, ubiD, ubiB, panC, pdxH, pdxJ, pdxA, hemB, WP_025331192.1, WP_051506507.1, hemG, coaD, nadA, SALWKB2_RS03925, ribH, WP_025331647.1, cysG, WP_038648965.1, thiL, thiE, SALWKB2_RS00210, WP_080690484.1, SALWKB2_RS07375, hemE

Subsystem: Cofactor and Prosthetic Group Biosynthesis